Salicylic acid signaling

Organism: Oryza barthii
Source: Plant Reactome R-OBA-6788019

Inferred computationally, by protein orthology, from the curated rice pathway; names of forms and residue numbers follow that pathway's proteins.

Parent pathway: Hormone signaling, transport, and metabolism

Steps (the source gives no order; links and order are inferred where one step's product is used by another):

Step 1. NPR1/NH1 activated by SA and Cu2+
Reaction: Cu2+ + ST + OBART01G06020 => activated NPR1/NH1
Takes place in: cytosol
Where:
  ST = salicylate
  activated NPR1/NH1 = complex of Cu2+, ST, OBART01G06020
Next: step 2

Step 2. Nuclear uptake of activated NPR1/NH1
Reaction: activated NPR1/NH1 [cytosol] => activated NPR1/NH1 [nucleoplasm]
Next: step 3

Step 3. TGA2/4 like binds activated NPR1/NH1
Reaction: activated NPR1/NH1 + TGA2/4 like => TGA/activated NPR1
Takes place in: nucleoplasm
Where:
  TGA2/4 like = any of OBART03G15290, OBART01G34430, OBART07G26940, OBART01G38000, OBART05G18270, OBART11G03420, OBART12G03220
  TGA/activated NPR1 = complex of activated NPR1/NH1, TGA2/4 like
Next: step 4

Step 4. SSN2 binds TGA/activated NPR1
Reaction: OBART07G20820 + TGA/activated NPR1 => TGA/NPR1/SSN2 complex
Takes place in: nucleoplasm
Where:
  TGA/NPR1/SSN2 complex = complex of TGA/activated NPR1, OBART07G20820

Step 5. Formation of EDS1/PAD4 complex
Reaction: OBART05G17080 + OBART09G09050 => EDS1/PAD4 complex
Takes place in: cytosol
Activators (+): ST
Where:
  EDS1/PAD4 complex = complex of OBART05G17080, OBART09G09050
Next: step 6

Step 6. Nuclear uptake of EDs1/PAD4 complex
Reaction: EDS1/PAD4 complex [cytosol] => EDS1/PAD4 complex [nucleoplasm]
Next: step 7

Step 7. Transcription of ICS1(Os09g0361500)
Outputs: OBART09G07410
Takes place in: nucleoplasm
Activators (+): activated CaM/CBP60g/SARD1 complex | EDS1/PAD4 complex | CPK5/Ca2+/WRKY complex
Inhibited by: activated CaM/CBP60a complex
Where:
  activated CaM/CBP60g/SARD1 complex = complex of CBP60g putative, SARD1 putative, CaM/Ca2+
  CBP60g putative = any of OBART03G36120, OBART11G22150, OBART11G22180, OBART12G15090, OBART12G15480, OBART02G05890
  SARD1 putative = any of OBART01G02270, OBART09G04840
  CaM/Ca2+ = complex of Ca2+, Ghost homologue of CaM
  activated CaM/CBP60a complex = complex of OBART03G22530, CaM/Ca2+
  CPK5/Ca2+/WRKY complex = complex of CPK5/Ca2+ complex, Homologues of OS05G0565900
  CPK5/Ca2+ complex = complex of OBART02G28280, Ca2+
  Homologues of OS05G0565900 = any of OBART05G25990, OBART05G25980

Step 8. Transcription of WRKY 13
Outputs: OBART01G30930
Takes place in: nucleoplasm
Activators (+): OBART05G11710
Next: step 9

Step 9. Transcription of WRKY 45
Outputs: OBART05G11710
Takes place in: nucleoplasm
Inhibited by: OBART01G30930
Next: step 8

Step 10. Transcription of WRKY42
Outputs: OBART02G15990
Takes place in: nucleoplasm
Next: step 11

Step 11. Transcription of JAZ8 like
Outputs: JAZ8 like
Takes place in: nucleoplasm
Inhibited by: OBART02G15990
Where:
  JAZ8 like = any of OBART10G19740, OBART09G11630, OBART10G08710

Step 12. Cu2+ Salicylic acid activate NPR3/NPR4
Reaction: NPR3 like/NPR4 like + Cu2+ + ST => activated NPR3/NPR4
Takes place in: cytosol
Where:
  NPR3 like/NPR4 like = any of OBART01G32300, OBART03G28720
  activated NPR3/NPR4 = complex of Cu2+, ST, NPR3 like/NPR4 like
Next: step 13

Step 13. Proteasomal degradation of OsNH1/NPR1 like
Inputs: OBART01G06020
Takes place in: cytosol
Activators (+): activated NPR3/NPR4

Step 14. SA binds and activates OsMPK6
Reaction: ST + OBART10G16750 => activated MPK6
Takes place in: cytosol
Where:
  activated MPK6 = complex of ST, OBART10G16750
Next: step 15

Step 15. Phosphorylation of WRKY 45
Reaction: OBART05G11710 => Phosphorylated WRKY 45
Takes place in: cytosol
Activators (+): activated MPK6

Step 16. Transcription of OSNAC4
Outputs: OBART01G35010
Takes place in: nucleoplasm

Step 17. Transcription of HSF1
Outputs: OBART04G22030
Takes place in: nucleoplasm

Step 18. Transcription of WRKY62
Outputs: OBART09G10390
Takes place in: nucleoplasm
Activators (+): Phosphorylated WRKY 45

Step 19. Transcription of WRKY 76
Outputs: OBART09G10380
Takes place in: nucleoplasm

Step 20. SNI1 dissociates from CBNAC
Reaction: SNI1/CBNAC complex => CBNAC like + OBART02G13930
Takes place in: nucleoplasm
Where:
  SNI1/CBNAC complex = complex of CBNAC like, OBART02G13930
  CBNAC like = any of OBART08G03460, OBART06G00060

Step 21. proteosomal degradation of WRKY45
Inputs: OBART05G11710
Takes place in: cytosol

Step 22. Homologous recombination DNA repair (BRCA2A like)
Reaction: OBART01G04200 + DNA breakage => Homologous recombination/ DNA repair
Takes place in: nucleoplasm

Step 23. Homologous recombiantion DNA repair (RAD51)
Reaction: OBART12G12820 + DNA breakage => Homologous recombination/ DNA repair
Takes place in: nucleoplasm
Activators (+): salicylate

Participating genes (42): OBART01G02270, OBART01G04200, OBART01G06020, OBART01G30930, OBART01G32300, OBART01G34430, OBART01G35010, OBART01G38000, OBART02G05890, OBART02G13930, OBART02G15990, OBART02G28280, OBART03G15290, OBART03G22530, OBART03G28720, OBART03G36120, OBART04G22030, OBART05G11710, OBART05G17080, OBART05G18270, OBART05G25980, OBART05G25990, OBART06G00060, OBART07G20820, OBART07G26940, OBART08G03460, OBART09G04840, OBART09G07410, OBART09G09050, OBART09G10380, OBART09G10390, OBART09G11630, OBART10G08710, OBART10G16750, OBART10G19740, OBART11G03420, OBART11G22150, OBART11G22180, OBART12G03220, OBART12G12820, OBART12G15090, OBART12G15480